Organism: Medicago truncatula
Source: MapMan bin assignment (PLAZA 5.0)

Genes assigned to this bin (1):
- Medtr2g025140

MapMan bin: Photosynthesis > photophosphorylation > chlororespiration > non-heme diiron quinol oxidase (PTOX)
Identifier: 1.1.8.2
Parent bin: Photosynthesis > photophosphorylation > chlororespiration
